Organism: Lentzea fradiae. Proteins placed by automatic annotation (unreviewed entries).

Sub-pathway: spermidine from putrescine
Step 1 of 1: spermidine synthase (EC 2.5.1.16). Genes: speE (SAMN05216553_113184, A0A1G7YAM8)
  S-adenosyl 3-(methylsulfanyl)propylamine + putrescine = S-methyl-5'-thioadenosine + spermidine + H(+) [RHEA:12721]

Pathway: spermidine biosynthesis (amine and polyamine biosynthesis) in Lentzea fradiae.
